XMP biosynthesis via salvage pathway in Alistipes indistinctus YIT 12060

Class: Purine metabolism. Proteins placed by automatic annotation (unreviewed entries).

Sub-pathway: XMP from xanthine
Step 1 of 1: xanthine phosphoribosyltransferase (EC 2.4.2.22). Genes: xpt (HMPREF9450_01219, G5H8F9)
  XMP + diphosphate = xanthine + 5-phospho-alpha-D-ribose 1-diphosphate [RHEA:10800]
